Valine, leucine, and isoleucine metabolism in Anaerococcus provencensis 9402080
Subsystem of EMBL GEMs Anaerococcus provencensis 9402080, a genome-scale metabolic model of Anaerococcus provencensis 9402080. It holds 6 reactions and 2 genes.
The model file names no subsystems; reactions are grouped by the subsystem or pathway that their identifiers have in BiGG, VMH, KEGG or MetaCyc, so a group may be only a fragment of its pathway.

reaction | equation | compartment | EC | gene rule | PMID
ILETA: Isoleucine transaminase | 2-Oxoglutarate + L-Isoleucine <-> (S)-3-Methyl-2-oxopentanoate + L-Glutamate | cytosol | 2.6.1.42 | - | -
LLEUDr: L leucine dehydrogenase | H2O + L-Leucine + NAD+ <-> 4-Methyl-2-oxopentanoate + H+ + NADH + Ammonium | cytosol | 1.4.1.9 | WP_044567625.1 | -
THRD_L: L-threonine deaminase | L-Threonine -> 2-Oxobutanoate + Ammonium | cytosol | 4.3.1.19 | WP_044566744.1 | -
ACHBS: 2-aceto-2-hydroxybutanoate synthase | 2-Oxobutanoate + H+ + Pyruvate -> (S)-2-Aceto-2-hydroxybutanoate + CO2 | cytosol | 2.2.1.6 | - | -
KARA2: Ketol-acid reductoisomerase (2-Acetolactate) | (S)-2-Aceto-2-hydroxybutanoate + H+ + NADPH <-> (R)-2,3-Dihydroxy-3-methylpentanoate + NADP+ | cytosol | 1.1.1.86 | - | -
VALDHr: Valine dehydrogenase | H2O + NAD+ + L-Valine <-> 3-Methyl-2-oxobutanoate + H+ + NADH + Ammonium | cytosol | 1.4.1.23, 1.4.1.9 | WP_044567625.1 | -

Genes: WP_044567625.1, WP_044566744.1